# Taurine and hypotaurine metabolism - Mesorhizobium opportunistum
KEGG pathway mop00430
Organism: Mesorhizobium opportunistum (Prokaryotes > Bacteria > Alphaproteobacteria > Mesorhizobium)
Derived from the reference map by orthology, which does not show that the pathway is active here.
Class: Metabolism > Metabolism of other amino acids

[Reactions]
Acetyl phosphate <=> Acetate. ATP + Acetate <=> ADP + Acetyl phosphate (R00315, EC 2.7.2.1). Catalysed by acetate kinase: Mesop_2999.
L-Glutamate => 2-Oxoglutarate. L-Glutamate + NAD+ + H2O <=> 2-Oxoglutarate + Ammonia + NADH + H+ (R00243, EC 1.4.1.2). Catalysed by glutamate dehydrogenase: Mesop_1177.
Taurine => 5-L-Glutamyl-taurine. (5-L-Glutamyl)-peptide + Taurine <=> Peptide + 5-L-Glutamyl-taurine (R01687, EC 2.3.2.2). Catalysed by gamma-glutamyltranspeptidase / glutathione hydrolase: Mesop_0666, Mesop_6592.
L-Alanine <=> Pyruvate. L-Alanine + NAD+ + H2O <=> Pyruvate + Ammonia + NADH + H+ (R00396, EC 1.4.1.1). Catalysed by alanine dehydrogenase: Mesop_4566.
